One subsystem of Gut microbiome atlas model msp_1861, a genome-scale metabolic model of unclassified Fusobacterium (metagenomic species pangenome msp_1861): 9 reactions.
The model file names no subsystems; reactions are grouped by the subsystem or pathway that their identifiers have in BiGG, VMH, KEGG or MetaCyc, so a group may be only a fragment of its pathway.

reaction | equation | compartment | EC | gene rule | PMID
Butanoyl-CoA:oxygen 2-oxidoreductase | Crotonyl-CoA + FADH2 => FAD + Butyryl-CoA | cytosol | 1.3.3.6, 1.3.99.2, 1.3.99.3, 1.3.99.- | - | -
Palmitoyl-CoA:oxygen 2-oxidoreductase | FADH2 + (2E)-Hexadecenoyl-CoA => FAD + Palmitoyl-CoA | cytosol | 1.3.3.6, 1.3.99.3, 1.3.99.13, 1.3.99.- | - | -
Octanoyl-CoA:oxygen 2-oxidoreductase | FADH2 + (2E)-Octenoyl-CoA => FAD + Octanoyl-CoA | cytosol | 1.3.3.6, 1.3.99.3, 1.3.99.13, 1.3.99.- | - | -
Lauroyl-CoA:(acceptor) 2,3-oxidoreductase | FADH2 + (2E)-Dodecenoyl-CoA => FAD + Lauroyl-CoA | cytosol | 1.3.3.6, 1.3.99.3, 1.3.99.13, 1.3.99.- | - | -
Tetradecanoyl-CoA:(acceptor) 2,3-oxidoreductase | FADH2 + (2E)-Tetradecenoyl-CoA => FAD + Myristoyl-CoA | cytosol | 1.3.3.6, 1.3.99.3, 1.3.99.13, 1.3.99.- | - | -
Hexanoyl-CoA:(acceptor) 2,3-oxidoreductase | FADH2 + (2E)-Hexenoyl-CoA => FAD + Hexanoyl-CoA | cytosol | 1.3.3.6, 1.3.99.2, 1.3.99.3, 1.3.99.13, 1.3.99.- | - | -
Decanoyl-CoA:(acceptor) 2,3-oxidoreductase | FADH2 + (2E)-Decenoyl-CoA => FAD + Decanoyl-CoA | cytosol | 1.3.3.6, 1.3.99.3, 1.3.99.13, 1.3.99.- | - | -
primary_alcohol:NAD+ oxidoreductase | NADH + H+ + RCHO => NAD + 1-Alcohol | cytosol | 1.1.1.1, 1.1.1.71 | - | -
Rubredoxin:NAD+ oxidoreductase | NAD + Reduced rubredoxin <=> NADH + H+ + Oxidized rubredoxin | cytosol | 1.18.1.1, 1.18.1.4 | - | -

Subsystem: Fatty Acid Degradation